Complex: Predicted complex ABCA7-ALKBH4
Organism: Homo sapiens
Complex Portal accession: CPX-23288

Components:
1. ABCA7 (Phospholipid-transporting ATPase ABCA7, UniProt Q8IZY2)
2. ALKBH4 (Alpha-ketoglutarate-dependent dioxygenase alkB homolog 4, UniProt Q9NXW9)

hu.MAP: huMAP3_07945.1
Evidence: machine learning method evidence used in automatic assertion (ECO:0008004)